Inorganic Ion Transport and Metabolism in Geodermatophilus pulveris DSM 46839
Subsystem of EMBL GEMs Geodermatophilus pulveris DSM 46839, a genome-scale metabolic model of Geodermatophilus pulveris DSM 46839. It holds 23 reactions and 16 genes.
The model file names no subsystems; reactions are grouped by the subsystem or pathway that their identifiers have in BiGG, VMH, KEGG or MetaCyc, so a group may be only a fragment of its pathway.

- Enterochelin + UDPglucose => H+ + UDP + Enterobactin monoglycosylated in the cytosol. Glycosyl transferase, encoded by WP_089304587.1.
- UDPglucose + Enterobactin monoglycosylated => H+ + UDP + Salmochelin-S4 in the cytosol. Glycosyl transferase, encoded by WP_089304587.1.
- ATP [cytosol] + H2O [cytosol] + Fe2+ [periplasm] => ADP [cytosol] + Fe2+ [cytosol] + H+ [cytosol] + Phosphate [cytosol]. Iron (II) transport via ABC system (periplasm), encoded by WP_089304805.1 or WP_089307068.1 or WP_089307126.1.
- Fe2+ [periplasm] + H+ [periplasm] => Fe2+ [cytosol] + H+ [cytosol]. Iron (II) transport in via proton symport (periplasm), encoded by WP_089305810.1.
- Enterochelin [periplasm] + H+ [periplasm] => H+ [cytosol] + Enterochelin [extracellular space]. Enterochelin transport (secretion periplasm), no gene assigned.
- Sodium [cytosol] + 2 H+ [periplasm] => 2 H+ [cytosol] + Sodium [periplasm]. Sodium proton antiporter (H:NA is 2) (periplasm), encoded by WP_089303628.1.
- Sodium [cytosol] + H+ [periplasm] => H+ [cytosol] + Sodium [periplasm]. Sodium transport out via proton antiport (cytoplasm to periplasm), encoded by WP_089305393.1 or WP_089305529.1.
- Ammonium [periplasm] <=> Ammonium [cytosol]. Ammonia reversible transport (periplasm), spontaneous (no gene).
- H+ [periplasm] + Nitrite [periplasm] <=> H+ [cytosol] + Nitrite [cytosol]. Nitrite transport in via proton symport, reversible (periplasm), encoded by WP_089304903.1.
- ATP [cytosol] + H2O [cytosol] + Phosphate [periplasm] => ADP [cytosol] + H+ [cytosol] + 2 Phosphate [cytosol]. Phosphate transport via ABC system (uptake, periplasm) (EC 3.6.3.27), no gene assigned.
- H+ [periplasm] + Salmochelin-S4 [periplasm] => H+ [cytosol] + Salmochelin-S4 [extracellular space]. Salmochelin S4 transport secretion periplasm, no gene assigned.
- Cadmium [cytosol] + H+ [periplasm] => H+ [cytosol] + Cadmium [periplasm]. Cadmium (Cd+2) transport out via proton antiport (periplasm), encoded by WP_089305067.1.
- Cadmium [periplasm] => Cadmium [cytosol]. Cadmium (+2) transport in via permease (no H+), no gene assigned.
- Co2+ [cytosol] + H+ [periplasm] => H+ [cytosol] + Co2+ [periplasm]. Cobalt (Co+2) transport out via proton antiport (periplasm), encoded by WP_089305067.1.
- Co2+ [periplasm] => Co2+ [cytosol]. Cobalt transport in via permease (no H+), no gene assigned.
- H+ [periplasm] + Potassium [periplasm] => H+ [cytosol] + Potassium [cytosol]. Potassium transport in via proton symport (periplasm), encoded by WP_089305008.1 or WP_089306682.1.
- Potassium [cytosol] + H+ [periplasm] => H+ [cytosol] + Potassium [periplasm]. Potassium transport out via proton antiport (periplasm), encoded by WP_089304054.1 or WP_089305393.1.
- Mn2+ [cytosol] + H+ [periplasm] => H+ [cytosol] + Mn2+ [periplasm]. Manganese (Mn+2) transport out via proton antiport (periplasm), encoded by WP_089305067.1.
- ATP [cytosol] + H2O [cytosol] + Mn2+ [periplasm] => ADP [cytosol] + H+ [cytosol] + Mn2+ [cytosol] + Phosphate [cytosol]. Manganese Mn2 transport via ABC system periplasm (EC 3.6.3.35), encoded by WP_089305157.1 and WP_089307084.1 and WP_089307086.1.
- Nickel [cytosol] + H+ [periplasm] => H+ [cytosol] + Nickel [periplasm]. Nickle (Ni+2) transport out via proton antiport (periplasm), encoded by WP_089305067.1.
- Nickel [periplasm] => Nickel [cytosol]. Nickel (+2) transport in via permease (no H+), no gene assigned.
- Zinc [cytosol] + H+ [periplasm] => H+ [cytosol] + Zinc [periplasm]. Zinc (Zn+2) transport out via proton antiport (periplasm), encoded by WP_089305067.1.
- ATP [cytosol] + H2O [cytosol] + Zinc [periplasm] => ADP [cytosol] + H+ [cytosol] + Phosphate [cytosol] + Zinc [cytosol]. Zinc (Zn+2) transport via ABC system (periplasm) (EC 3.6.3.5), encoded by WP_089305157.1 and WP_089307084.1 and WP_089307086.1.

Genes: WP_089305067.1, WP_089304587.1, WP_089304805.1, WP_089307068.1, WP_089307126.1, WP_089305810.1, WP_089305008.1, WP_089306682.1, WP_089304054.1, WP_089305393.1, WP_089305157.1, WP_089307084.1, WP_089307086.1, WP_089303628.1, WP_089305529.1, WP_089304903.1